FMN biosynthesis in Edaphosphingomonas laterariae

Class: Cofactor biosynthesis. Proteins placed by automatic annotation (unreviewed entries).

Sub-pathway: FMN from riboflavin (ATP route)
Step 1 of 1: riboflavin kinase (EC 2.7.1.26); FAD synthase (EC 2.7.7.2). Genes: SAMN06295912_10810 (A0A239F1D5)
  riboflavin + ATP = FMN + ADP + H(+) [RHEA:14357]
  FMN + ATP + H(+) = FAD + diphosphate [RHEA:17237]
